Methylococcus geothermalis IM1

Carbohydrate-active enzymes of this genome, by CAZy family (locus or protein name [GenBank protein]).
Taxonomy ID: 2681310
Lineage: cellular organisms; Bacteria; Pseudomonadati; Pseudomonadota; Gammaproteobacteria; Methylococcales; Methylococcaceae; Methylococcus
Glycoside Hydrolases (GH) in 26 proteins; GlycosylTransferases (GT) in 57 proteins; Carbohydrate Esterases (CE) in 2 proteins; Carbohydrate-Binding Modules (CBM) in 8 proteins

GH1
  GNH96_08760 [QJD30051.1]
GH3
  GNH96_07225 (NagZ) [QJD31353.1]
GH5+CBM2+CBM2
  GNH96_02885 [QJD29018.1]
GH13
  GNH96_00150 [QJD28533.1]
  GNH96_08415 [QJD31368.1]
GH20
  GNH96_12155 [QJD30655.1]
GH23
  GNH96_07110 [QJD29760.1]
  GNH96_11365 [QJD31416.1]
  GNH96_10130 [QJD30291.1]
  GNH96_14975 [QJD31113.1]
  GNH96_03045 [QJD29045.1]
GH23+CBM50
  GNH96_07005 [QJD29741.1]
GH35
  GNH96_08410 [QJD29989.1]
GH57
  GNH96_07900 [QJD29906.1]
GH77
  GNH96_09285 (MalQ) [QJD30143.1]
GH94
  GNH96_11045 [QJD30459.1]
GH103
  GNH96_07920 (MltB) [QJD29909.1]
  GNH96_02845 (MltB) [QJD29010.1]
GH171
  GNH96_03465 [QJD29119.1]
GH186
  GNH96_02285 [QJD31288.1]
  GNH96_12450 [QJD30708.1]
  GNH96_01080 [QJD31266.1]
GHnc
  GNH96_14340 [QJD31009.1]
  GNH96_07165 (MltG) [QJD29771.1]
GT1
  GNH96_03230 [QJD29077.1]
  GNH96_01005 (fragment) [QJD28685.1]
  GNH96_01010 (fragment) [QJD28686.1]
GT2
  GNH96_02920 [QJD29024.1]
  GNH96_15070 [QJD31130.1]
  GNH96_09180 [QJD30124.1]
  GNH96_13975 [QJD30949.1]
  GNH96_15075 [QJD31131.1]
  GNH96_15490 [QJD31203.1]
  GNH96_01095 [QJD28700.1]
  GNH96_06415 [QJD29637.1]
  GNH96_02275 (MdoH) [QJD28907.1]
  GNH96_10685 [QJD30392.1]
  GNH96_14350 [QJD31471.1]
  GNH96_12180 [QJD30659.1]
  GNH96_15065 [QJD31129.1]
  GNH96_10680 [QJD30391.1]
  GNH96_12145 (fragment) [QJD30654.1]
  GNH96_10645 [QJD30385.1]
  GNH96_15080 [QJD31132.1]
GT2+GT2+GT4
  GNH96_15495 [QJD31204.1]
GT4
  GNH96_15085 [QJD31133.1]
  GNH96_10670 [QJD30389.1]
  GNH96_05840 [QJD29535.1]
  GNH96_01035 [QJD28691.1]
  GNH96_05845 [QJD29536.1]
  GNH96_12150 (fragment) [QJD31427.1]
  GNH96_15110 [QJD31136.1]
  GNH96_08385 [QJD29985.1]
  GNH96_07870 [QJD29900.1]
  GNH96_12160 [QJD30656.1]
  GNH96_01025 [QJD28689.1]
  GNH96_10650 [QJD30386.1]
  GNH96_07860 [QJD29898.1]
  GNH96_15440 [QJD31194.1]
  GNH96_13490 (fragment) [QJD31453.1]
  GNH96_10675 [QJD30390.1]
GT5
  GNH96_00155 (GlgA) [QJD31253.1]
  GNH96_09270 (GlgA) [QJD30140.1]
GT9
  GNH96_14150 [QJD30981.1]
GT19
  GNH96_01425 (LpxB) [QJD28754.1]
GT25
  GNH96_10625 [QJD31406.1]
GT26
  GNH96_10695 [QJD30394.1]
GT28
  GNH96_05770 (MurG) [QJD29522.1]
GT30
  GNH96_06980 [QJD29736.1]
GT35
  GNH96_02675 (GlgP) [QJD28979.1]
  GNH96_15715 (GlgP) [QJD31244.1]
GT39
  GNH96_06420 [QJD29638.1]
GT41
  GNH96_04780 [QJD29347.1]
  GNH96_09135 [QJD31382.1]
GT51
  GNH96_08160 (MrcB) [QJD31361.1]
  GNH96_01755 [QJD28810.1]
  GNH96_08775 (PbpC) [QJD30054.1]
GT83
  GNH96_03835 [QJD29180.1]
GT119
  GNH96_05765 (FtsW) [QJD29521.1]
  GNH96_02840 (RodA) [QJD29009.1]
CE4
  GNH96_13240 [QJD30835.1]
CE11
  GNH96_05805 [QJD29529.1]
CBM2
  GNH96_05515 [QJD29471.1]
  GNH96_02585 [QJD28962.1]
CBM48+GH13
  GNH96_01885 (GlgX) [QJD28833.1]
CBM50
  GNH96_03630 [QJD29145.1]
CBMnc
  GNH96_11640 [QJD30564.1]
CBMnc+GH13
  GNH96_09275 (GlgB) [QJD30141.1]